Organism: Populus trichocarpa. Proteins placed by automatic annotation (unreviewed entries).

Member: zeaxanthin epoxidase (EC 1.14.15.21). Genes: POPTR_007G044300 (A0A2K1ZP65), POPTR_005G138400 (A0A2K2AGH2)
  all-trans-zeaxanthin + 4 reduced [2Fe-2S]-[ferredoxin] + 2 O2 + 4 H(+) = all-trans-violaxanthin + 4 oxidized [2Fe-2S]-[ferredoxin] + 2 H2O [RHEA:32443]

Pathway: abscisate biosynthesis (plant hormone biosynthesis) in Populus trichocarpa.
